Organism: Homo sapiens

Components:
1. GRAMD4 (GRAM domain-containing protein 4, UniProt Q6IC98)
2. ATF6B (Cyclic AMP-dependent transcription factor ATF-6 beta, UniProt Q99941)

hu.MAP: huMAP3_12742.1
Evidence: machine learning method evidence used in automatic assertion (ECO:0008004)

Complex: Predicted complex ATF6B-GRAMD4
Complex Portal accession: CPX-13852